Organism: Molossus molossus. Proteins placed by automatic annotation (unreviewed entries).

Sub-pathway: N-acetylputrescine from putrescine
Step 1 of 1: diamine N-acetyltransferase (EC 2.3.1.57). Genes: HJG59_016091 (A0A7J8J8T6)
  an alkane-alpha,omega-diamine + acetyl-CoA = an N-acetylalkane-alpha,omega-diamine + CoA + H(+) [RHEA:11116]
  spermidine + acetyl-CoA = N(1)-acetylspermidine + CoA + H(+) [RHEA:28150]
  spermine + acetyl-CoA = N(1)-acetylspermine + CoA + H(+) [RHEA:33099]
Step 1 of 1: diamine N-acetyltransferase (EC 2.3.1.57). Genes: HJG59_016091 (A0A7J8J934)
  an alkane-alpha,omega-diamine + acetyl-CoA = an N-acetylalkane-alpha,omega-diamine + CoA + H(+) [RHEA:11116]
  spermine + acetyl-CoA = N(1)-acetylspermine + CoA + H(+) [RHEA:33099]
  spermidine + acetyl-CoA = N(1)-acetylspermidine + CoA + H(+) [RHEA:28150]

Pathway: putrescine degradation (amine and polyamine degradation) in Molossus molossus.
